Purine metabolism - Parabacteroides merdae
KEGG pathway pmer00230
Organism: Parabacteroides merdae (Prokaryotes > Bacteria > Bacteroidota > Parabacteroides)
Projected from a reference pathway through KEGG orthologs, so not all of it need apply to this organism.
Class: Metabolism > Nucleotide metabolism

## De novo purine biosynthesis, PRPP + glutamine => IMP (module M00048, partly present)
(1) 5-Phospho-alpha-D-ribose 1-diphosphate + L-Glutamine => 5-Phosphoribosylamine. 5-Phosphoribosylamine + Diphosphate + L-Glutamate <=> L-Glutamine + 5-Phospho-alpha-D-ribose 1-diphosphate + H2O (R01072, EC 2.4.2.14). Catalysed by amidophosphoribosyltransferase: purF_1 (INE87_00367), purF_2 (INE87_01492).
(2) 5-Phosphoribosylamine => 5'-Phosphoribosylglycinamide. ATP + 5-Phosphoribosylamine + Glycine <=> ADP + Orthophosphate + 5'-Phosphoribosylglycinamide (R04144, EC 6.3.4.13). Catalysed by phosphoribosylamine---glycine ligase: purD (INE87_02543).
(3) 5'-Phosphoribosylglycinamide => 5'-Phosphoribosyl-N-formylglycinamide. 10-Formyltetrahydrofolate + 5'-Phosphoribosylglycinamide <=> Tetrahydrofolate + 5'-Phosphoribosyl-N-formylglycinamide (R04325, EC 2.1.2.2). Catalysed by phosphoribosylglycinamide formyltransferase 1: purN (INE87_02481). Alternatively: Formate + ATP + 5'-Phosphoribosylglycinamide <=> ADP + Orthophosphate + 5'-Phosphoribosyl-N-formylglycinamide (R06974, EC 6.3.1.21). Catalysed by phosphoribosylglycinamide formyltransferase 2: purT (INE87_01949).
(4) 5'-Phosphoribosyl-N-formylglycinamide => 2-(Formamido)-N1-(5'-phosphoribosyl)acetamidine. ATP + 5'-Phosphoribosyl-N-formylglycinamide + L-Glutamine + H2O <=> ADP + Orthophosphate + 2-(Formamido)-N1-(5'-phosphoribosyl)acetamidine + L-Glutamate (R04463, EC 6.3.5.3). Catalysed by phosphoribosylformylglycinamidine synthase: purL (INE87_03045).
(5) 2-(Formamido)-N1-(5'-phosphoribosyl)acetamidine => Aminoimidazole ribotide. ATP + 2-(Formamido)-N1-(5'-phosphoribosyl)acetamidine <=> ADP + Orthophosphate + Aminoimidazole ribotide (R04208, EC 6.3.3.1). Catalysed by phosphoribosylformylglycinamidine cyclo-ligase: purM (INE87_03720).
(6) Aminoimidazole ribotide => 5-Carboxyamino-1-(5-phospho-D-ribosyl)imidazole. Reaction R07404. No gene is listed for this step.
(7) 5-Carboxyamino-1-(5-phospho-D-ribosyl)imidazole <=> 1-(5-Phospho-D-ribosyl)-5-amino-4-imidazolecarboxylate (R07405, EC 5.4.99.18). Catalysed by 5-(carboxyamino)imidazole ribonucleotide mutase: purE (INE87_02735).
(8) 1-(5-Phospho-D-ribosyl)-5-amino-4-imidazolecarboxylate <=> 1-(5'-Phosphoribosyl)-5-amino-4-(N-succinocarboxamide)-imidazole. ATP + 1-(5-Phospho-D-ribosyl)-5-amino-4-imidazolecarboxylate + L-Aspartate <=> ADP + Orthophosphate + 1-(5'-Phosphoribosyl)-5-amino-4-(N-succinocarboxamide)-imidazole (R04591, EC 6.3.2.6). Catalysed by phosphoribosylaminoimidazole-succinocarboxamide synthase: purC (INE87_03840).
(9) 1-(5'-Phosphoribosyl)-5-amino-4-(N-succinocarboxamide)-imidazole <=> 1-(5'-Phosphoribosyl)-5-amino-4-imidazolecarboxamide. 1-(5'-Phosphoribosyl)-5-amino-4-(N-succinocarboxamide)-imidazole <=> Fumarate + 1-(5'-Phosphoribosyl)-5-amino-4-imidazolecarboxamide (R04559, EC 4.3.2.2). Catalysed by adenylosuccinate lyase: purB (INE87_01990).
(10) 1-(5'-Phosphoribosyl)-5-amino-4-imidazolecarboxamide => 1-(5'-Phosphoribosyl)-5-formamido-4-imidazolecarboxamide. 10-Formyltetrahydrofolate + 1-(5'-Phosphoribosyl)-5-amino-4-imidazolecarboxamide <=> Tetrahydrofolate + 1-(5'-Phosphoribosyl)-5-formamido-4-imidazolecarboxamide (R04560, EC 2.1.2.3). Catalysed by phosphoribosylaminoimidazolecarboxamide formyltransferase / IMP cyclohydrolase: purH_1 (INE87_00275), purH_2 (INE87_01572).
(11) 1-(5'-Phosphoribosyl)-5-formamido-4-imidazolecarboxamide <=> IMP. IMP + H2O <=> 1-(5'-Phosphoribosyl)-5-formamido-4-imidazolecarboxamide (R01127, EC 3.5.4.10). Catalysed by phosphoribosylaminoimidazolecarboxamide formyltransferase / IMP cyclohydrolase: purH_1, purH_2.

## Guanine ribonucleotide biosynthesis, IMP => GDP,GTP (module M00050, partly present)
(1) IMP => Xanthosine 5'-phosphate. IMP + NAD+ + H2O <=> Xanthosine 5'-phosphate + NADH + H+ (R01130, EC 1.1.1.205). Catalysed by IMP dehydrogenase: guaB (INE87_03856).
(2) Xanthosine 5'-phosphate => GMP. ATP + Xanthosine 5'-phosphate + Ammonia <=> AMP + Diphosphate + GMP (R01230, EC 6.3.5.2). Catalysed by GMP synthase (glutamine-hydrolysing): guaA_1 (INE87_01432), guaA_2 (INE87_01433). Alternatively: ATP + Xanthosine 5'-phosphate + L-Glutamine + H2O <=> AMP + Diphosphate + GMP + L-Glutamate (R01231, EC 6.3.5.2). Catalysed by GMP synthase (glutamine-hydrolysing): guaA_1, guaA_2.
(3) GMP <=> GDP. ATP + GMP <=> ADP + GDP (R00332, EC 2.7.4.8). Catalysed by guanylate kinase: gmk (INE87_01418).
(4) GDP <=> GTP. Reaction R00330. No gene is listed for this step.

## Adenine ribonucleotide degradation, AMP => Urate (module M00958, partly present)
(1) AMP => IMP. Reaction R00181. No gene is listed for this step.
(2) IMP => Inosine. IMP + H2O <=> Inosine + Orthophosphate (R01126, EC 3.1.3.5). Catalysed by 5'/3'-nucleotidase: surE (INE87_02999).
(3) From the substrate of step 1: AMP => Adenosine. AMP + H2O <=> Adenosine + Orthophosphate (R00183, EC 3.1.3.5). Catalysed by 5'/3'-nucleotidase: surE.
(4) Adenosine => Inosine. Adenosine + H2O <=> Inosine + Ammonia (R01560, EC 3.5.4.4). Catalysed by purine-nucleoside/S-methyl-5'-thioadenosine phosphorylase / adenosine deaminase: INE87_01706.
(5) Inosine <=> Hypoxanthine. Inosine + Orthophosphate <=> Hypoxanthine + alpha-D-Ribose 1-phosphate (R01863, EC 2.4.2.1). Catalysed by purine-nucleoside phosphorylase: punA (INE87_01343); purine-nucleoside/S-methyl-5'-thioadenosine phosphorylase / adenosine deaminase: INE87_01706.
(6) Hypoxanthine => Xanthine. Reaction R01768 or R01769. No gene is listed for this step.
(7) Xanthine => Urate. Reaction R02103 or R02107. No gene is listed for this step.

## Adenine ribonucleotide biosynthesis, IMP => ADP,ATP (module M00049, partly present)
(1) IMP => N6-(1,2-Dicarboxyethyl)-AMP. GTP + IMP + L-Aspartate <=> GDP + Orthophosphate + N6-(1,2-Dicarboxyethyl)-AMP (R01135, EC 6.3.4.4). Catalysed by adenylosuccinate synthase: purA (INE87_03500).
(2) N6-(1,2-Dicarboxyethyl)-AMP => AMP. N6-(1,2-Dicarboxyethyl)-AMP <=> Fumarate + AMP (R01083, EC 4.3.2.2). Catalysed by adenylosuccinate lyase: purB.
(3) AMP <=> ADP. ATP + AMP <=> 2 ADP (R00127, EC 2.7.4.3). Catalysed by adenylate kinase: adk (INE87_01708).
(4) ADP <=> ATP. Reaction R00331. No gene is listed for this step.

## Guanine ribonucleotide degradation, GMP => Urate (module M00959, partly present)
(1) GMP => Guanosine. GMP + H2O <=> Guanosine + Orthophosphate (R01227, EC 3.1.3.5). Catalysed by 5'/3'-nucleotidase: surE.
(2) Guanosine <=> Guanine. Guanosine + Orthophosphate <=> Guanine + alpha-D-Ribose 1-phosphate (R02147, EC 2.4.2.1). Catalysed by purine-nucleoside phosphorylase: punA; purine-nucleoside/S-methyl-5'-thioadenosine phosphorylase / adenosine deaminase: INE87_01706.
(3) Guanine => Xanthine. Guanine + H2O <=> Xanthine + Ammonia (R01676, EC 3.5.4.3). Catalysed by guanine deaminase: guaD (INE87_00630).
(4) Xanthine => Urate. Reaction R02103 or R02107. No gene is listed for this step.

## Further reactions
- D-Ribose 5-phosphate => 5-Phospho-alpha-D-ribose 1-diphosphate. ATP + D-Ribose 5-phosphate <=> AMP + 5-Phospho-alpha-D-ribose 1-diphosphate (R01049, EC 2.7.6.1). Catalysed by ribose-phosphate pyrophosphokinase: prs (INE87_01933).
- AMP => Adenine. AMP + H2O <=> Adenine + D-Ribose 5-phosphate (R00182, EC 3.2.2.4). Catalysed by AMP nucleosidase: amn (INE87_00641).
- Hypoxanthine => IMP. IMP + Diphosphate <=> Hypoxanthine + 5-Phospho-alpha-D-ribose 1-diphosphate (R01132, EC 2.4.2.8). Catalysed by hypoxanthine phosphoribosyltransferase: hpt (INE87_01709).
- Adenine <=> Deoxyadenosine. Deoxyadenosine + Orthophosphate <=> Adenine + 2-Deoxy-D-ribose 1-phosphate (R02557, EC 2.4.2.1). Catalysed by purine-nucleoside phosphorylase: punA.
- dAMP <=> dADP. ATP + dAMP <=> ADP + dADP (R01547, EC 2.7.4.3). Catalysed by adenylate kinase: adk.
- dAMP <=> Deoxyadenosine. dAMP + H2O <=> Deoxyadenosine + Orthophosphate (R02088, EC 3.1.3.5). Catalysed by 5'/3'-nucleotidase: surE.
- Deoxyinosine <=> Hypoxanthine. Deoxyinosine + Orthophosphate <=> Hypoxanthine + 2-Deoxy-D-ribose 1-phosphate (R02748, EC 2.4.2.1). Catalysed by purine-nucleoside phosphorylase: punA.
- Adenosine <=> Adenine. Adenosine + Orthophosphate <=> Adenine + alpha-D-Ribose 1-phosphate (R01561, EC 2.4.2.1). Catalysed by purine-nucleoside phosphorylase: punA; purine-nucleoside/S-methyl-5'-thioadenosine phosphorylase / adenosine deaminase: INE87_01706.
- Xanthine => Xanthosine 5'-phosphate. Xanthosine 5'-phosphate + Diphosphate <=> Xanthine + 5-Phospho-alpha-D-ribose 1-diphosphate (R02142, EC 2.4.2.22, 2.4.2.8). Catalysed by hypoxanthine phosphoribosyltransferase: hpt; xanthine phosphoribosyltransferase: xpt (INE87_01644).
- Xanthosine 5'-phosphate => Xanthosine. Xanthosine 5'-phosphate + H2O <=> Xanthosine + Orthophosphate (R02719, EC 3.1.3.5). Catalysed by 5'/3'-nucleotidase: surE.
- Xanthosine <=> Xanthine. Xanthosine + Orthophosphate <=> Xanthine + alpha-D-Ribose 1-phosphate (R02297, EC 2.4.2.1). Catalysed by purine-nucleoside phosphorylase: punA.
- ADP => P1,P4-Bis(5'-adenosyl)tetraphosphate. ADP + ATP <=> Orthophosphate + P1,P4-Bis(5'-adenosyl)tetraphosphate (R00126, EC 2.7.7.53). Catalysed by ATP adenylyltransferase: INE87_00132.
- ADP => dADP. dADP + Thioredoxin disulfide + H2O <=> Thioredoxin + ADP (R02017, EC 1.17.4.1). Catalysed by ribonucleoside-diphosphate reductase alpha chain: INE87_01897.
- ATP => dATP. ATP + Formate <=> dATP + CO2 + H2O (R11634, EC 1.1.98.6). Catalysed by ribonucleoside-triphosphate reductase (formate): nrdD (INE87_02250).
- Guanine => GMP. GMP + Diphosphate <=> Guanine + 5-Phospho-alpha-D-ribose 1-diphosphate (R01229, EC 2.4.2.22, 2.4.2.8). Catalysed by hypoxanthine phosphoribosyltransferase: hpt; xanthine phosphoribosyltransferase: xpt.
- GDP => dGDP. dGDP + Thioredoxin disulfide + H2O <=> GDP + Thioredoxin (R02019, EC 1.17.4.1). Catalysed by ribonucleoside-diphosphate reductase alpha chain: INE87_01897.
- dGTP => dGMP. dGTP + H2O <=> dGMP + Diphosphate (R01855, EC 3.6.1.-). Catalysed by XTP/dITP diphosphohydrolase: INE87_02596.
- dGMP <=> Deoxyguanosine. dGMP + H2O <=> Deoxyguanosine + Orthophosphate (R01968, EC 3.1.3.5). Catalysed by 5'/3'-nucleotidase: surE.
- dGMP <=> dGDP. ATP + dGMP <=> ADP + dGDP (R02090, EC 2.7.4.8). Catalysed by guanylate kinase: gmk.
- N6-Succino-2-amino-2'-deoxyadenylate => dZMP. N6-Succino-2-amino-2'-deoxyadenylate <=> dZMP + Fumarate (R12851, EC 4.3.2.2). Catalysed by adenylosuccinate lyase: purB.
- dZMP => dZDP. dZMP + ATP <=> dZDP + ADP (R12852, EC 2.7.4.8). Catalysed by guanylate kinase: gmk.
- Deoxyguanosine <=> Guanine. Deoxyguanosine + Orthophosphate <=> Guanine + 2-Deoxy-D-ribose 1-phosphate (R01969, EC 2.4.2.1). Catalysed by purine-nucleoside phosphorylase: punA.
- dGTP => Deoxyguanosine. dGTP + H2O <=> Deoxyguanosine + Triphosphate (R01856, EC 3.1.5.1). Catalysed by dGTPase: dgt (INE87_02882).
- GTP => Guanosine 3'-diphosphate 5'-triphosphate. ATP + GTP <=> AMP + Guanosine 3'-diphosphate 5'-triphosphate (R00429, EC 2.7.6.5). Catalysed by GTP diphosphokinase / guanosine-3',5'-bis(diphosphate) 3'-diphosphatase: spoT (INE87_03024), relA (INE87_03252).
- Guanosine 3',5'-bis(diphosphate) <=> GDP. Guanosine 3',5'-bis(diphosphate) + H2O <=> GDP + Diphosphate (R00336, EC 3.1.7.2). Catalysed by GTP diphosphokinase / guanosine-3',5'-bis(diphosphate) 3'-diphosphatase: spoT, relA.
- GTP => dGTP. GTP + Formate <=> dGTP + CO2 + H2O (R11633, EC 1.1.98.6). Catalysed by ribonucleoside-triphosphate reductase (formate): nrdD.
- ITP => IMP. ITP + H2O <=> IMP + Diphosphate (R00720, EC 3.6.1.66). Catalysed by XTP/dITP diphosphohydrolase: INE87_02596.
- ADP-ribose => D-Ribose 5-phosphate. ADP-ribose + H2O <=> AMP + D-Ribose 5-phosphate (R01054, EC 3.6.1.13, 3.6.1.-). Catalysed by ADP-ribose diphosphatase: act (INE87_00849).
- alpha-D-Ribose 1-phosphate <=> D-Ribose 5-phosphate (R01057, EC 5.4.2.2). Catalysed by phosphoglucomutase: pgcA (INE87_03723).
- XTP => Xanthosine 5'-phosphate. XTP + H2O <=> Xanthosine 5'-phosphate + Diphosphate (R02720, EC 3.6.1.66). Catalysed by XTP/dITP diphosphohydrolase: INE87_02596.
- dITP => 2'-Deoxyinosine 5'-phosphate. dITP + H2O <=> 2'-Deoxyinosine 5'-phosphate + Diphosphate (R03531, EC 3.6.1.66). Catalysed by XTP/dITP diphosphohydrolase: INE87_02596.
- 3'-AMP => Adenosine. 3'-AMP + H2O <=> Adenosine + Orthophosphate (R01562, EC 3.1.3.6). Catalysed by 5'/3'-nucleotidase: surE.
- Guanosine 3'-phosphate => Guanosine. Guanosine 3'-phosphate + H2O <=> Guanosine + Orthophosphate (R02148, EC 3.1.3.6). Catalysed by 5'/3'-nucleotidase: surE.
- Sulfate => Adenylyl sulfate. ATP + Sulfate <=> Diphosphate + Adenylyl sulfate (R00529, EC 2.7.7.4). Catalysed by sulfate adenylyltransferase subunit 1: cysN (INE87_00452); sulfate adenylyltransferase subunit 2: cysD (INE87_00451).
- Adenylyl sulfate => 3'-Phosphoadenylyl sulfate. ATP + Adenylyl sulfate <=> ADP + 3'-Phosphoadenylyl sulfate (R00509, EC 2.7.1.25). Catalysed by adenylylsulfate kinase: INE87_00450.
- Adenylyl sulfate => P1,P4-Bis(5'-adenosyl)tetraphosphate. Adenylyl sulfate + ATP <=> Sulfate + P1,P4-Bis(5'-adenosyl)tetraphosphate (R01618, EC 2.7.7.53). Catalysed by ATP adenylyltransferase: INE87_00132.

## Other genes on the map
- INE87_01444: Inorganic triphosphatase

## Modules complete in this genome
- PRPP biosynthesis, ribose-5P => PRPP (M00005)
